Organism: Terriglobus saanensis SP1PR4. Proteins placed by automatic annotation (unreviewed entries).

Sub-pathway: 5-phospho-alpha-D-ribose 1-diphosphate from D-ribose 5-phosphate (route I)
Step 1 of 1: ribose-phosphate diphosphokinase (EC 2.7.6.1). Genes: prs (AciPR4_3947, E8V2Z9)
  D-ribose 5-phosphate + ATP = 5-phospho-alpha-D-ribose 1-diphosphate + AMP + H(+) [RHEA:15609]

Pathway: 5-phospho-alpha-D-ribose 1-diphosphate biosynthesis (metabolic intermediate biosynthesis) in Terriglobus saanensis SP1PR4.
